D-ribose degradation in Phytoactinopolyspora mesophila

Class: Carbohydrate metabolism. Proteins placed by automatic annotation (unreviewed entries).

Sub-pathway: D-ribose 5-phosphate from beta-D-ribopyranose
Step 1 of 2: D-ribose pyranase (EC 5.4.99.62). Genes: rbsD (F7O44_07605, A0A7K3M0V5)
  beta-D-ribopyranose = beta-D-ribofuranose [RHEA:25432]
Step 2 of 2: ribokinase (EC 2.7.1.15). Genes: rbsK (F7O44_18540, A0A7K3M6X6)
  D-ribose + ATP = D-ribose 5-phosphate + ADP + H(+) [RHEA:13697]
